Triacylglycerol biosynthesis in Gossypium barbadense

Class: Glycerolipid metabolism. Proteins placed by automatic annotation (unreviewed entries).

Member: diacylglycerol O-acyltransferase (EC 2.3.1.20); long-chain-alcohol O-fatty-acyltransferase (EC 2.3.1.75). Genes: ES319_A03G202900v1 (A0A2P5XAM2), ES319_1Z207400v1 (A0A5J5NC85), ES319_D13G045300v1 (A0A5J5NH13), ES319_D13G135600v1 (A0A5J5NP69), ES319_D13G192100v1 (A0A5J5NSZ5), ES319_D08G114700v1 (A0A5J5QIY7), ES319_D07G153800v1 (A0A5J5QRM3), ES319_D07G153900v1 (A0A5J5QRW0), ES319_D04G164500v1 (A0A5J5RWG4), ES319_D04G164600v1 (A0A5J5RZ33), ES319_D04G164300v1 (A0A5J5S3V2), ES319_D02G242400v1 (A0A5J5SLQ2), ES319_A13G130700v1 (A0A5J5SYK6), ES319_A13G181200v1 (A0A5J5T172), ES319_A08G208100v1 (A0A5J5UUK6), ES319_A07G150100v1 (A0A5J5V3P6), ES319_A07G149900v1 (A0A5J5V415), ES319_A04G124500v1 (A0A5J5W579), ES319_A04G124200v1 (A0A5J5W6L9), ES319_A04G124600v1 (A0A5J5W7H3), ES319_A03G203100v1 (A0A5J5WI41)
  an acyl-CoA + a 1,2-diacyl-sn-glycerol = a triacyl-sn-glycerol + CoA [RHEA:10868]
  a long chain fatty alcohol + a fatty acyl-CoA = a long-chain alcohol wax ester + CoA [RHEA:38443]
Other members. Genes: ES319_D07G012300v1 (A0A5J5QL36), ES319_A07G013900v1 (A0A5J5UY55)
